Regulon: LOC105160965 targets
Species: Sesamum indicum
Database: PlantRegMap
Method: promoter scan with the factor's binding motif, no further support

Genes with the motif in their promoter (220):
LOC105178729, LOC105167327, LOC105168960, LOC105176829, LOC105158777, LOC105167386, LOC105160548, LOC105172336, LOC105175608, LOC105162166, LOC105158922, LOC105173441, LOC105160176, LOC105178553, LOC105167535, LOC105177997, LOC105176323, LOC105167093, LOC105165385, LOC105172035, LOC105159772, LOC105167804, LOC105157085, LOC105167089, LOC105156013,
LOC105178345, LOC105179440, LOC105169321, LOC105167499, LOC105160610, LOC105170025, TRNAT-AGU, LOC105167450, LOC105175986, LOC105158883, LOC105166321, LOC105170165, LOC105176694, LOC105173994, LOC105168431, LOC105169562, LOC105163523, LOC105165203, LOC105163303, LOC105175706, LOC105167809, LOC105178590, LOC105177147, LOC105177189, LOC105172120,
LOC105176486, LOC105178517, LOC105179982, LOC105176194, LOC105166101, LOC105177461, LOC105161470, LOC105172248, LOC105179814, LOC105157207, LOC105157404, LOC105179129, LOC105157735, LOC105170862, LOC105180203, LOC105157342, LOC105178178, LOC105165651, LOC105162195, LOC105180255, LOC105167371, LOC105156004, LOC105164056, LOC105168602, LOC105176880,
LOC105157815, LOC105163406, LOC105173207, LOC105173528, LOC105178610, LOC105178930, LOC105174961, LOC105173121, LOC105162202, LOC105170881, LOC105158205, LOC105157311, LOC105178583, LOC105179430, LOC105163348, LOC105170548, LOC105173673, LOC105173039, LOC105166886, LOC105165482, LOC105170955, LOC105158538, LOC105161716, LOC105169756, LOC105156033,
LOC105176186, LOC105167572, LOC105163005, LOC105174021, LOC105173105, LOC105173792, LOC105174201, LOC105162031, TRNAD-GUC, LOC105172842, LOC105167486, LOC105180093, LOC105179117, LOC105178394, LOC105159206, LOC105177668, TRNAS-GCU, LOC105175346, LOC105161012, LOC105162038, LOC105169823, LOC105180080, LOC105164717, LOC105165710, LOC105168168,
LOC105167315, LOC105160551, LOC105172201, LOC105171303, LOC105174882, LOC105174114, LOC105178608, LOC105171088, LOC105180039, LOC105163792, LOC105175590, LOC105166154, LOC105162678, LOC105176271, LOC105158726, LOC105160831, LOC105156714, LOC105175868, LOC105177841, LOC105168569, LOC105164542, LOC105158845, LOC105157873, LOC105171626, LOC105177958,
LOC105160910, LOC105160372, LOC105180236, LOC105171816, LOC105159287, LOC105170064, LOC105158676, LOC105179708, LOC105161187, LOC105171943, LOC105158092, LOC105163310, LOC105164971, LOC105172664, LOC105175821, LOC105168669, LOC105175565, LOC105169679, LOC105170204, LOC105162491, LOC105164720, LOC105164919, LOC105165287, LOC105180160, LOC105162741,
LOC105158187, LOC105177957, LOC105169246, LOC105178768, LOC105167998, LOC105162178, LOC105158469, LOC105175077, LOC105175416, LOC105158447, LOC105166351, LOC105178983, LOC105160809, LOC105163673, LOC105178107, LOC105160733, LOC105179709, LOC105160682, LOC105163165, LOC105169460, LOC105172376, LOC105165080, LOC105176334, LOC105174853, LOC105163857,
LOC105174852, LOC105157806, LOC105168810, LOC105170014, LOC105176873, LOC105168542, LOC105176646, LOC105168417, LOC105176400, LOC105171600, LOC105170794, LOC105171852, LOC105155263, LOC105157997, LOC105167231, LOC105177288, LOC105158545, LOC105179292, LOC105176114, LOC105176269
